A KEGG organism pathway
Organism: Streptomyces calvus (Prokaryotes > Bacteria > Actinomycetota > Streptomyces)
Projected from a reference pathway through KEGG orthologs, so not all of it need apply to this organism.

Reactions:
O-1-Alk-1-enyl-2-acyl-sn-glycero-3-phosphoethanolamine => 1-Alkenyl-2-acylglycerol. O-1-Alk-1-enyl-2-acyl-sn-glycero-3-phosphoethanolamine + H2O <=> 1-Alkenyl-2-acylglycerol + Ethanolamine phosphate (R07381, EC 3.1.4.3). Catalysed by phospholipase C: CD934_03605.
Acylglycerone phosphate => O-Alkylglycerone phosphate. Acylglycerone phosphate + Long-chain alcohol <=> O-Alkylglycerone phosphate + Long-chain acid anion (R04311, EC 2.5.1.26). Catalysed by alkyldihydroxyacetonephosphate synthase: CD934_01380.

This pathway is Ether lipid metabolism - Streptomyces calvus.
KEGG pathway sast00565
Class: Metabolism > Lipid metabolism
